ammonia assimilation cycle II

Organism: Helianthus annuus
Source: SunflowerCyc enzyme list, placed on PMN pathways by enzyme name (computationally predicted pathway/genome database)

Reactions in order:
1. ammonium + L-glutamate + ATP => H+ + L-glutamine + ADP + phosphate (EC 6.3.1.2; GLUTAMINESYN-RXN)
   enzyme: glutamine synthetase, encoded by HanXRQChr16g0511561, HanXRQChr16g0532801, HanXRQChr16g0507211, HanXRQChr16g0507201, HanXRQChr16g0521691, HanXRQChr07g0191891, HanXRQChr07g0191821, HanXRQChr05g0144541, HanXRQChr05g0161531, HanXRQChr13g0406231, HanXRQChr13g0402821, HanXRQChr12g0359481, HanXRQChr14g0444781, HanXRQChr14g0444601, HanXRQChr03g0088181, HanXRQChr15g0482901, HanXRQChr11g0353431, HanXRQChr10g0310191
2. 2-oxoglutarate + L-glutamine + 2 reduced ferredoxin [iron-sulfur] cluster + 2 H+ => 2 L-glutamate + 2 oxidized ferredoxin [iron-sulfur] cluster (EC 1.4.7.1; GLUTAMATE-SYNTHASE-FERREDOXIN-RXN)
   enzyme: glutamate dehydrogenase (ferredoxin), encoded by HanXRQChr01g0004731, HanXRQChr03g0061571

Genes (20): HanXRQChr16g0511561, HanXRQChr16g0532801, HanXRQChr16g0507211, HanXRQChr16g0507201, HanXRQChr16g0521691, HanXRQChr07g0191891, HanXRQChr07g0191821, HanXRQChr05g0144541, HanXRQChr05g0161531, HanXRQChr13g0406231, HanXRQChr13g0402821, HanXRQChr12g0359481, HanXRQChr14g0444781, HanXRQChr14g0444601, HanXRQChr03g0088181, HanXRQChr15g0482901, HanXRQChr11g0353431, HanXRQChr10g0310191, HanXRQChr01g0004731, HanXRQChr03g0061571

Identifier: PWY-6964
Synonyms: GS/GOGAT pathway
Pathway class: Ammonia Assimilation
Part of: superpathway of ammonia assimilation (plants)
Evidence in the reference record: computational

Summary (from the reference record of this pathway):
The primary nitrogen assimilation routes in photosynthetic eukaryotes and prokaryotes are nitrogen fixation, nitrate assimilation, and ammonia assimilation. Ammonia is liberated by photorespiration, protein and amino acid metabolism, and the breakdown of nitrogen transport compounds. The rate of ammonia generation during photorespiration is about 10 times the rate of nitrate assimilation. The ammonia released from photorespiration is immediately re-assimilated via the ammonia assimilation cycle. The net result of this cycle is the conversion of one molecule of ammonia to one molecule of glutamate at the expense of one ATP molecule. The pathway includes two steps catalyzed by glutamine synthetase (GS) and glutamate synthase (also known as glutamine oxoglutarate aminotansferase or GOGAT), and thus is often referred to as the GS/GOGAT pathway. Two types of GOGAT are known in photosynthetic organisms - NADH-dependent, and ferredoxin-dependent. NADH-GOGAT is found in the nucleus of vascular plants, fungi, and diatoms (see ammonia assimilation cycle I). The ferredoxin-dependent enzyme is only found in Cyanobacteria and photosynthetic eukaryotes (this pathway). An NADPH-dependent version of GOGAT is found in non-photosynthetic bacteria and archaea (see ammonia assimilation cycle III).
